One subsystem of EMBL GEMs Isoptericola dokdonensis DS 3, a genome-scale metabolic model of Isoptericola dokdonensis DS 3: 5 reactions and 8 genes.
The model file names no subsystems; reactions are grouped by the subsystem or pathway that their identifiers have in BiGG, VMH, KEGG or MetaCyc, so a group may be only a fragment of its pathway.

reaction | equation | compartment | EC | gene rule | PMID
BMNMSHS | Mycothiol (reduced) + Bimane → 2 H+ + Bimane conjugated mycothiol (mtb) | cytosol | - | - | -
Cys-1D-myo-inositol 2-deoxy-D-glucopyranoside synthase | ATP + L-Cysteine + 1D-myo-inositol 2-deoxy-D-glucopyranoside → AMP + 2 H+ + Diphosphate + Cys-1D-myo-inositol 2-deoxy-D-glucopyranoside | cytosol | - | WP_068201433.1 | -
CYTBD2 | 2 H+ [cytosol] + Menaquinol 8 [cytosol] + 0.5 O2 [cytosol] → H2O [cytosol] + Menaquinone 8 [cytosol] + 2 H+ [extracellular space] | several | - | WP_068200370.1 and WP_068200373.1 and WP_068200375.1 and WP_068200376.1 | -
Peroxidase (multiple substrates) | Hydrogen peroxide + Methanol → Formaldehyde + 2 H2O | cytosol | 1.11.1.7 | WP_068201304.1 | -
Aldehyde dehydrogenase  formaldehyde  NAD | Formaldehyde + H2O + NAD+ → Formate + 2 H+ + NADH | cytosol | 1.2.1.46 | WP_068203057.1 or WP_068203358.1 | -

Subsystem: Redox Metabolism